PH01000700G0690 targets
Phyllostachys heterocycla, PlantRegMap

Method: promoter motif matches that lie in conserved elements or pass the FunTFBS conservation filter

Targets with a functional binding site (FunTFBS) (44):
PH01000003G1050, PH01000005G2890, PH01000035G2170, PH01000050G1200, PH01000065G0880, PH01000068G1380, PH01000068G1390, PH01000087G0650, PH01000134G0160, PH01000138G0660, PH01000142G0430, PH01000146G0310, PH01000178G0820, PH01000187G0410, PH01000194G0800, PH01000324G0560, PH01000411G0760, PH01000413G0240, PH01000435G0340, PH01000550G0480, PH01000577G0020, PH01000852G0260, PH01000894G0160, PH01000935G0760, PH01000943G0250,
PH01000943G0260, PH01000967G0270, PH01001056G0640, PH01001065G0580, PH01001115G0640, PH01001115G0650, PH01001127G0450, PH01001131G0040, PH01001298G0250, PH01001546G0030, PH01002166G0290, PH01002561G0170, PH01002642G0160, PH01002757G0030, PH01002800G0110, PH01003567G0130, PH01003704G0130, PH01003704G0140, PH01004111G0150

Targets with a motif in a conserved element (69):
PH01001993G0380, PH01001023G0040, PH01000211G1020, PH01000317G0560, PH01000846G0470, PH01000353G0900, PH01000438G0120, PH01003916G0020, PH01000460G0560, PH01000634G0150, PH01001090G0490, PH01000637G0050, PH01000014G0460, PH01000135G1520, PH01000314G0470, PH01000235G1010, PH01000070G0740, PH01002419G0160, PH01000614G0160, PH01000003G2650, PH01000502G0600, PH01000081G0140, PH01000352G0150, PH01001182G0490, PH01002398G0060,
PH01002201G0080, PH01000355G0940, PH01000015G0190, PH01000732G0740, PH01000974G0190, PH01001010G0010, PH01000321G0560, PH01000784G0170, PH01000397G0230, PH01000042G2200, PH01001967G0220, PH01002051G0210, PH01001722G0380, PH01002203G0090, PH01000478G0380, PH01000401G0730, PH01000577G0310, PH01001457G0320, PH01000141G0870, PH01000284G0970, PH01001464G0420, PH01001287G0090, PH01001590G0250, PH01003147G0110, PH01000024G2370,
PH01002407G0090, PH01004328G0020, PH01001075G0520, PH01000304G0240, PH01000256G0260, PH01001064G0150, PH01000229G0460, PH01001042G0500, PH01001991G0380, PH01000079G1200, PH01000050G0500, PH01004133G0080, PH01001529G0060, PH01000003G0060, PH01000210G0890, PH01000198G0670, PH01002866G0100, PH01000362G0280, PH01000018G1920
